Pathway: Two-component system - Sphingobium yanoikuyae
KEGG pathway sya02020
Organism: Sphingobium yanoikuyae (Prokaryotes > Bacteria > Alphaproteobacteria > Sphingobium)
The steps and any description are KEGG's general ones. This genome's genes are matched to them by orthology.
Class: Environmental Information Processing > Signal transduction

Interactions and regulation (reference wiring, genes placed by orthology)
* Orthophosphate is linked to A6768_01440 [phoR] (relation type not given).
* A6768_01440 [phoR] activates phoB by phosphorylation.
* phoB induces expression of A6768_16325 [ALP].
* A6768_13120 [cpxR] induces expression of A6768_17655 [degP]/A6768_23955 [degP].
* Potassium cation activates A6768_17750 [kdpD].
* A6768_17750 [kdpD] activates A6768_17755 [kdpE] by phosphorylation.
* A6768_17755 [kdpE] induces expression of A6768_17735 [kdpA], kdpB and A6768_17745 [kdpC].
* A6768_15460 [tctE]/A6768_16940 [tctE] activates A6768_15465 [tctD]/A6768_16945 [tctD] by phosphorylation.
* A6768_21340 [glnD] activates A6768_10535 [glnB].
* A6768_10535 [glnB] activates A6768_06790 [glnL].
* A6768_06790 [glnL] activates ntrC by phosphorylation.
* ntrC induces expression of glnA.
* Nitrogen is linked to A6768_06790 [glnL] and A6768_06800 [ntrY] (relation type not given).
* A6768_06800 [ntrY] activates A6768_06805 [ntrX] by phosphorylation.
* Succinate/(S)-Malate/L-Aspartate is linked to A6768_08795 [dctB] (relation type not given).
* A6768_08795 [dctB] activates A6768_08800 [dctD] by phosphorylation.
* A6768_08800 [dctD] induces expression of A6768_08790 [dctA]/A6768_12705 [dctA]/A6768_15890 [dctA].
* A6768_15610 [chvG] activates A6768_15605 [chvI] by phosphorylation.
* The complex of A6768_00330 [cheA] + A6768_00385 [mcp] group (A6768_00385 [mcp], A6768_03820 [mcp], A6768_09675 [mcp], A6768_18630 [mcp], A6768_24135 [mcp]) + A6768_00335 [cheW] activates A6768_00340 [cheY] and A6768_00345 [cheB]/A6768_22775 [cheBR] by phosphorylation.
* A6768_00345 [cheB]/A6768_22775 [cheBR] inhibits A6768_00385 [mcp] group by demethylation.
* A6768_00350 [cheR]/A6768_03560 [cheR]/A6768_22775 [cheBR] activates A6768_00385 [mcp] group by methylation.
* A6768_20050 [divK] indirectly inhibits A6768_18610 [cckA].
* A6768_18610 [cckA] activates A6768_10560 [chpT] by phosphorylation.
* A6768_10560 [chpT] inhibits A6768_15885 [cpdR] by phosphorylation.
* A6768_10560 [chpT] activates A6768_05415 [ctrA] by phosphorylation.
* Oxygen is linked to A6768_08005 [fixL]/A6768_18045 [fixL] (relation type not given).
* A6768_08005 [fixL]/A6768_18045 [fixL] activates fixJ/A6768_17395 [fixJ] by phosphorylation.
* A6768_14480 [regB] activates A6768_14485 [regA] by phosphorylation.
* A6768_14485 [regA] induces expression of A6768_02300 [CYC] group (A6768_02300 [CYC], A6768_05890 [CYC], A6768_20790 [CYC], A6768_22510 [CYC]), petA, A6768_15970 [CYTB], A6768_15965 [CYC1], A6768_14100 [cydA], cydB and A6768_14090 [cydX].
* flgM inhibits A6768_16155 [fliA].

Genes
* A6768_01440: ATPase [K07636; EC 2.7.13.3]
* phoB (A6768_01410): phosphate regulon transcriptional regulatory protein PhoB [K07657]
* A6768_16325: alkaline phosphatase [K01077; EC 3.1.3.1]
* A6768_06620: alkaline phosphatase [K01113; EC 3.1.3.1]
* A6768_09360: alkaline phosphatase [K01113; EC 3.1.3.1]
* A6768_01435: phosphate ABC transporter substrate-binding protein [K02040]
* A6768_19945: phosphatase PAP2 family protein [K09474; EC 3.1.3.2]
* A6768_13120: DNA-binding response regulator [K07662]
* A6768_17655: protease [K04771; EC 3.4.21.107]
* A6768_23955: serine protease [K04771; EC 3.4.21.107]
* A6768_16140: flagellin FliC [K02406]
* A6768_17385: flagellin [K02406]
* A6768_16155: FliA/WhiG family RNA polymerase sigma factor [K02405]
* A6768_16190: flagellar motor protein [K02556]
* motA (A6768_16250): flagellar motor stator protein MotA [K02556]
* A6768_17750: histidine kinase [K07646; EC 2.7.13.3]
* A6768_17755: DNA-binding response regulator [K07667]
* A6768_17735: potassium-transporting ATPase subunit KdpA [K01546]
* kdpB (A6768_17740): K(+)-transporting ATPase subunit B [K01547; EC 7.2.2.6]
* A6768_17745: potassium-transporting ATPase subunit C [K01548]
* A6768_15460: histidine kinase [K07649; EC 2.7.13.3]
* A6768_16940: two-component sensor histidine kinase [K07649; EC 2.7.13.3]
* A6768_15465: DNA-binding response regulator [K07774]
* A6768_16945: DNA-binding response regulator [K07774]
* A6768_01795: heme A synthase [K02259; EC 1.17.99.9]
* A6768_10910: glycoside hydrolase 68 family protein [K00692; EC 2.4.1.10]
* A6768_25760: chromosomal replication initiator protein DnaA [K02313]
* A6768_13990: GNAT family N-acetyltransferase [K14205; EC 2.3.2.3]
* A6768_15610: HAMP domain-containing histidine kinase [K14980; EC 2.7.13.3]
* A6768_15605: DNA-binding response regulator [K14981]
* A6768_02760: CoA ester lyase [K01644; EC 4.1.3.34]
* A6768_22205: CoA ester lyase [K01644; EC 4.1.3.34]
* A6768_16880: SCPU domain-containing protein [K27078]
* A6768_16895: pilus assembly protein [K27078]
* A6768_16885: pilus assembly protein PapD [K07346]
* A6768_16890: pilus assembly protein PapC [K07347]
* A6768_02630: Flp family type IVb pilin [K02651]
* A6768_02635: Flp family type IVb pilin [K02651]
* cpaB (A6768_15180): Flp pilus assembly protein CpaB [K02279]
* A6768_15185: secretion system protein [K02280]
* A6768_15195: pilus assembly protein CpaE [K02282]
* A6768_01260: CpaF family protein [K02283; EC 7.4.2.8]
* A6768_15200: pilus assembly protein TadB [K12510]
* A6768_15205: pilus assembly protein TadC [K12511]
* A6768_09250: hypothetical protein [K27080]
* A6768_21340: [protein-PII] uridylyltransferase [K00990; EC 2.7.7.59]
* A6768_10535: transcriptional regulator [K04751]
* A6768_06790: two-component sensor histidine kinase [K07708; EC 2.7.13.3]
* ntrC (A6768_06795): nitrogen regulation protein NR(I) [K07712]
* glnA (A6768_10540): type I glutamate--ammonia ligase [K01915; EC 6.3.1.2]
* A6768_06800: PAS domain-containing sensor histidine kinase [K13598; EC 2.7.13.3]
* A6768_06805: sigma-54-dependent Fis family transcriptional regulator [K13599]
* A6768_04545: acetyl-CoA acetyltransferase [K00626; EC 2.3.1.9]
* A6768_05900: acetyl-CoA C-acyltransferase [K00626; EC 2.3.1.9]
* A6768_08885: acetyl-CoA C-acyltransferase [K00626; EC 2.3.1.9]
* A6768_12155: acetyl-CoA C-acyltransferase [K00626; EC 2.3.1.9]
* A6768_20675: acetyl-CoA C-acyltransferase [K00626; EC 2.3.1.9]
* A6768_22285: acetyl-CoA C-acyltransferase [K00626; EC 2.3.1.9]
* A6768_22685: acetyl-CoA C-acyltransferase [K00626; EC 2.3.1.9]
* A6768_08795: ATP-binding protein [K10125; EC 2.7.13.3]
* A6768_08800: DNA-binding response regulator [K10126]
* A6768_08790: C4-dicarboxylate transporter DctA [K11103]
* A6768_12705: dicarboxylate/amino acid:cation symporter [K11103]
* A6768_15890: dicarboxylate/amino acid:cation symporter [K11103]
* rpoN (A6768_23715): RNA polymerase sigma-54 factor [K03092]
* A6768_00350: protein-glutamate O-methyltransferase [K00575; EC 2.1.1.80]
* A6768_03560: chemotaxis protein CheR [K00575; EC 2.1.1.80]
* A6768_22775: chemotaxis protein [K13924; EC 2.1.1.80, 3.1.1.61]
* A6768_00385: chemotaxis protein [K03406]
* A6768_03820: chemotaxis protein [K03406]
* A6768_09675: chemotaxis protein [K03406]
* A6768_18630: chemotaxis protein [K03406]
* A6768_24135: chemotaxis protein [K03406]
* A6768_00335: chemotaxis protein [K03408]
* A6768_00330: chemotaxis protein CheA [K03407; EC 2.7.13.3]
* A6768_00340: response regulator [K03413]
* A6768_00345: chemotaxis response regulator protein-glutamate methylesterase [K03412; EC 3.1.1.61, 3.5.1.44]
* A6768_20050: response regulator [K11443]
* A6768_18610: hybrid sensor histidine kinase/response regulator [K13587; EC 2.7.13.3]
* A6768_10560: histidine phosphotransferase [K13588]
* A6768_05415: DNA-binding response regulator [K13584]
* A6768_15885: response regulator [K13589]
* A6768_08005: hypothetical protein [K14986; EC 2.7.13.3]
* A6768_18045: PAS domain-containing sensor histidine kinase [K14986; EC 2.7.13.3]
* fixJ (A6768_08515): DNA-binding response regulator [K14987]
* A6768_17395: DNA-binding response regulator [K14987]
* fixJ (A6768_18050): DNA-binding response regulator [K14987]
* A6768_16135: sigma-54-dependent Fis family transcriptional regulator [K10943]
* A6768_18485: Crp/Fnr family transcriptional regulator [K10914]
* A6768_03045: enoyl-CoA hydratase [K13816]
* A6768_13660: glutaminase [K01425; EC 3.5.1.2]
* A6768_14480: histidine kinase [K15011; EC 2.7.13.3]
* A6768_14485: two-component system response regulator [K15012]
* petA (A6768_15975): ubiquinol-cytochrome c reductase iron-sulfur subunit [K00411; EC 7.1.1.8]
* A6768_15970: cytochrome b [K00412]
* A6768_15965: cytochrome c1 [K00413]
* A6768_02300: cytochrome c family protein [K08738]
* A6768_05890: cytochrome c family protein [K08738]
* A6768_20790: cytochrome C [K08738]
* A6768_22510: cytochrome C [K08738]
* A6768_14100: cytochrome d terminal oxidase subunit 1 [K00425; EC 7.1.1.7]
* cydB (A6768_14095): cytochrome d ubiquinol oxidase subunit II [K00426; EC 7.1.1.7]
* A6768_14090: cytochrome bd-I oxidase subunit CydX [K00424; EC 7.1.1.7]
* A6768_01125: hypothetical protein [K12340]
* A6768_00230: polysaccharide export protein [K01991]
* A6768_05225: polysaccharide export protein [K01991]
* A6768_06250: sugar ABC transporter substrate-binding protein [K01991]
* A6768_08555: sugar ABC transporter substrate-binding protein [K01991]
* A6768_09570: polysaccharide transporter [K01991]
* A6768_14625: polysaccharide export protein [K01991]
* A6768_24930: polysaccharide biosynthesis protein GumB [K01991]
* A6768_18440: phosphotyrosine protein phosphatase [K25307; EC 3.1.3.48]
* A6768_21370: phosphotyrosine protein phosphatase [K25307; EC 3.1.3.48]
* A6768_09585: UDP-N-acetylglucosamine 2-epimerase (non-hydrolyzing) [K01791; EC 5.1.3.14]
* A6768_09575: UDP-N-acetyl-D-mannosamine dehydrogenase [K02472; EC 1.1.1.336]
* A6768_02145: cellulase [K01179; EC 3.2.1.4]
* A6768_08545: glycosyl hydrolase family 5 [K01179; EC 3.2.1.4]
* A6768_12825: glycoside hydrolase [K01179; EC 3.2.1.4]
* A6768_04135: iron dicitrate transport regulator FecR [K07165]
* A6768_07305: hypothetical protein [K07165]
* A6768_09825: hypothetical protein [K07165]
* A6768_09840: hypothetical protein [K07165]
* A6768_10430: iron dicitrate transport regulator FecR [K07165]
* A6768_10650: hypothetical protein [K07165]
* A6768_11035: iron dicitrate transport regulator FecR [K07165]
* A6768_11275: transcriptional regulator [K07165]
* A6768_13175: hypothetical protein [K07165]
* A6768_16315: iron dicitrate transport regulator FecR [K07165]
* A6768_19445: histidine kinase [K07165]
* A6768_23095: iron dicitrate transport regulator FecR [K07165]
* A6768_23420: Fe2+-dicitrate sensor, membrane component [K07165]
* A6768_01175: Hpt domain-containing protein [K20976]
* flgM (A6768_16175): flagellar biosynthesis anti-sigma factor FlgM [K02398]
